Chorismate biosynthesis in Caballeronia glathei

Class: Metabolic intermediate biosynthesis. Proteins placed by automatic annotation (unreviewed entries).

Sub-pathway: chorismate from D-erythrose 4-phosphate and phosphoenolpyruvate
Step 1 of 7: 3-deoxy-7-phosphoheptulonate synthase (EC 2.5.1.54). Genes: BG61_24605 (A0A069PTK4), BG61_00590 (A0A069Q4N0)
  D-erythrose 4-phosphate + phosphoenolpyruvate + H2O = 7-phospho-2-dehydro-3-deoxy-D-arabino-heptonate + phosphate [RHEA:14717]
Step 2 of 7: 3-dehydroquinate synthase (EC 4.2.3.4). Genes: aroB (BG61_28135, A0A069PJ66)
  7-phospho-2-dehydro-3-deoxy-D-arabino-heptonate = 3-dehydroquinate + phosphate [RHEA:21968]
Step 3 of 7: 3-dehydroquinate dehydratase (EC 4.2.1.10). Genes: aroQ (BG61_05185, A0A069PSL9), aroQ (BG61_32880, A0A069PSZ4), aroQ (BG61_19005, A0A069Q327)
  3-dehydroquinate = 3-dehydroshikimate + H2O [RHEA:21096]
Step 4 of 7: shikimate dehydrogenase (NADP(+)) (EC 1.1.1.25). Genes: aroE (BG61_06250, A0A069PQ70), aroE (BG61_05155, A0A069PQ76), aroE (BG61_12885, A0A069PUX5)
  shikimate + NADP(+) = 3-dehydroshikimate + NADPH + H(+) [RHEA:17737]
Step 5 of 7: shikimate kinase (EC 2.7.1.71). Genes: aroK (BG61_28130, A0A069PGW6)
  shikimate + ATP = 3-phosphoshikimate + ADP + H(+) [RHEA:13121]
Step 6 of 7: 3-phosphoshikimate 1-carboxyvinyltransferase (EC 2.5.1.19). Genes: aroA (BG61_26035, A0A069PI57)
  3-phosphoshikimate + phosphoenolpyruvate = 5-O-(1-carboxyvinyl)-3-phosphoshikimate + phosphate [RHEA:21256]
Step 7 of 7: chorismate synthase (EC 4.2.3.5). Genes: aroC (BG61_20980, A0A069PUK0)
  5-O-(1-carboxyvinyl)-3-phosphoshikimate = chorismate + phosphate [RHEA:21020]
